# C5-Branched dibasic acid metabolism - Neisseria perflava
KEGG pathway npf00660
Organism: Neisseria perflava (Prokaryotes > Bacteria > Betaproteobacteria > Neisseria)
The steps and any description are KEGG's general ones. This genome's genes are matched to them by orthology.
Class: Metabolism > Carbohydrate metabolism

Isoleucine biosynthesis, pyruvate => 2-oxobutanoate (module M00535, partly present):
Step 1: Pyruvate => (R)-2-Methylmalate. Reaction R07399. No gene is listed for this step.
Step 2: (R)-2-Methylmalate <=> 2-Methylmaleate. (R)-2-Methylmalate <=> 2-Methylmaleate + H2O (R03896, EC 4.2.1.35). Catalysed by 3-isopropylmalate/(R)-2-methylmalate dehydratase large subunit: leuC (LPB400_06835); 3-isopropylmalate/(R)-2-methylmalate dehydratase small subunit: leuD (LPB400_06820).
Step 3: 2-Methylmaleate <=> D-erythro-3-Methylmalate. 2-Methylmaleate + H2O <=> D-erythro-3-Methylmalate (R03898, EC 4.2.1.35). Catalysed by 3-isopropylmalate/(R)-2-methylmalate dehydratase large subunit: leuC; 3-isopropylmalate/(R)-2-methylmalate dehydratase small subunit: leuD.
Step 4: D-erythro-3-Methylmalate <=> 2-Oxobutanoate. 2-Oxobutanoate + CO2 + NADH + H+ <=> D-erythro-3-Methylmalate + NAD+ (R00994, EC 1.1.1.85). Catalysed by 3-isopropylmalate dehydrogenase: leuB (LPB400_06805).

Further reactions:
* Pyruvate => (S)-2-Acetolactate. (S)-2-Acetolactate + CO2 <=> 2 Pyruvate (R00226, EC 2.2.1.6). Catalysed by acetolactate synthase I/II/III large subunit: ilvB (LPB400_03695); acetolactate synthase I/III small subunit: ilvN (LPB400_03690).
* Itaconate <=> Itaconyl-CoA. ATP + Itaconate + CoA <=> ADP + Orthophosphate + Itaconyl-CoA (R02404, EC 6.2.1.5). Catalysed by succinyl-CoA synthetase alpha subunit: sucD (LPB400_04030); succinyl-CoA synthetase beta subunit: sucC (LPB400_04025).
